Nucleotide excision repair - Streptomyces cinereoruber
KEGG pathway scin03420
Organism: Streptomyces cinereoruber (Prokaryotes > Bacteria > Actinomycetota > Streptomyces)
Derived from the reference map by orthology, which does not show that the pathway is active here.
Class: Genetic Information Processing > Replication and repair

Nucleotide excision repair (NER) is a mechanism to recognize and repair bulky DNA damage caused by compounds, environmental carcinogens, and exposure to UV-light. In humans hereditary defects in the NER pathway are linked to at least three diseases: xeroderma pigmentosum (XP), Cockayne syndrome (CS), and trichothiodystrophy (TTD). The repair of damaged DNA involves at least 30 polypeptides within two different sub-pathways of NER known as transcription-coupled repair (TCR-NER) and global genome repair (GGR-NER). TCR refers to the expedited repair of lesions located in the actively transcribed strand of genes by RNA polymerase II (RNAP II). In GGR-NER the first step of damage recognition involves XPC-hHR23B complex together with XPE complex (in prokaryotes, uvrAB complex). The following steps of GGR-NER and TCR-NER are similar.

Genes
  mfd (CP977_13960): transcription-repair coupling factor [K03723; EC 5.6.2.4]
  CP977_30635: excinuclease ABC subunit UvrA [K03701]
  uvrA (CP977_01370): excinuclease ABC subunit A [K03701]
  uvrA (CP977_08725): excinuclease ABC subunit UvrA [K03701]
  uvrB (CP977_08760): excinuclease ABC subunit UvrB [K03702]
  pcrA (CP977_21060): DNA helicase PcrA [K03657; EC 5.6.2.4]
  CP977_22875: ATP-dependent helicase [K03657; EC 5.6.2.4]
  CP977_22895: ATP-dependent DNA helicase UvrD2 [K03657; EC 5.6.2.4]
  polA (CP977_08905): DNA polymerase I [K02335; EC 2.7.7.7]
  ligA (CP977_24225): NAD-dependent DNA ligase LigA [K01972; EC 6.5.1.2]
  ligA (CP977_02595): NAD-dependent DNA ligase LigA [K01972; EC 6.5.1.2]
  CP977_19505: helicase [K10843; EC 5.6.2.4]
